A KEGG organism pathway
Organism: Rhodococcus pyridinivorans SB3094 (Prokaryotes > Bacteria > Actinomycetota > Rhodococcus)
Genes are placed on KEGG's reference pathway by orthology. The organism may not use every step.

[Reactions]
  Homogentisate => 4-Maleylacetoacetate. Homogentisate + Oxygen <=> 4-Maleylacetoacetate (R02519, EC 1.13.11.5). Catalysed by homogentisate 1,2-dioxygenase: Y013_13090.
  4-Fumarylacetoacetate => Fumarate + Acetoacetate. Acetoacetate + Fumarate <=> 4-Fumarylacetoacetate + H2O (R01364, EC 3.7.1.2). Catalysed by fumarylacetoacetase: Y013_13080.
  Acrylic acid => Propenoyl-CoA. Acetyl-CoA + Acrylic acid <=> Acetate + Propenoyl-CoA (R05509, EC 2.8.3.12). Catalysed by glutaconate CoA-transferase, subunit A: Y013_11870; glutaconate CoA-transferase, subunit B: Y013_11875.
  Acrylamide => Acrylic acid. Acrylic acid + Ammonia <=> Acrylamide + H2O (R05551, EC 3.5.1.4). Catalysed by amidase: Y013_00710, Y013_06400, Y013_06900, Y013_12460, Y013_25765.
  Phenylacetaldehyde => Phenylacetic acid. Phenylacetaldehyde + NAD+ + H2O <=> Phenylacetic acid + NADH + H+ (R02536, EC 1.2.1.39). Catalysed by phenylacetaldehyde dehydrogenase: Y013_22610, Y013_25440.
  2-Phenylacetamide => Phenylacetic acid. 2-Phenylacetamide + H2O <=> Phenylacetic acid + Ammonia (R02540, EC 3.5.1.4). Catalysed by amidase: Y013_00710, Y013_06400, Y013_06900, Y013_12460, Y013_25765.

This pathway is Styrene degradation - Rhodococcus pyridinivorans SB3094.
KEGG pathway rpy00643
Class: Metabolism > Xenobiotics biodegradation and metabolism
